XMP biosynthesis via salvage pathway in Photobacterium chitinilyticum

Class: Purine metabolism. Proteins placed by automatic annotation (unreviewed entries).

Sub-pathway: XMP from xanthine
Step 1 of 1: xanthine phosphoribosyltransferase (EC 2.4.2.22); hypoxanthine phosphoribosyltransferase (EC 2.4.2.8). Genes: gpt (EDI28_00035, A0A3S3UNC0)
  XMP + diphosphate = xanthine + 5-phospho-alpha-D-ribose 1-diphosphate [RHEA:10800]
  IMP + diphosphate = hypoxanthine + 5-phospho-alpha-D-ribose 1-diphosphate [RHEA:17973]
  GMP + diphosphate = guanine + 5-phospho-alpha-D-ribose 1-diphosphate [RHEA:25424]
